L-alanine biosynthesis III

Organism: Eutrema salsugineum
Source: EsalsugineumCyc enzyme list, placed on PMN pathways by enzyme name (computationally predicted pathway/genome database)

Identifier: PWY0-1021
Pathway class: L-alanine Biosynthesis
Evidence in the reference record: experimental

Summary (from the reference record of this pathway):
General background: The formation of alanine, one of the most abundant amino acids in plants can be synthesized in plants via two pathways; the formation of alanine from pyruvate (see L-alanine biosynthesis II) and the usage of L-cysteine as a substrate to produce L-alanine and elemental sulfur (this pathway). The enzyme catalyzing the latter, i.e. cysteine desulfurases are essential enzymes which have been found to be required in all living organisms for the synthesis of iron-sulfur (Fe-S) clusters (for review see [PMID 15951221]). Beside the formation of those Fe-S clusters the cysteine desulfurases are involved in a number of more unspecific functions through their sulfur transferase activity. Most notably is their involvement in the PWY-5354-ARA and superpathway of thiamine diphosphate biosynthesis I which constitute cofactors essential for numerous reactions in plants (e.g. [PMID 11578927] as well as their participation in photosynthetic processes About the pathway: Arabidopsis thaliana contains two cysteine desulfurases located in mitochondria and chloroplasts. The plastidic cysteine desulfurase, i.e. NFS2 (AT1G08490) has been investigated in some detail revealing the involvement of the enzyme in Fe-S cluster biosynthesis and/or Selenium metabolism [PMID 12033984] [PMID 12427997]. The mitochondrial form of cysteine desulfurase, i.e. NFS1 (AT5G65720) has been discussed as a proof for the existence of a conserved Fe/S-cluster biosynthesis in mitochondria which is probably linked to intracellular iron homeostasis [PMID 11158531]. Proteins involved in the sulfur (SUF) protein-mediated Fe-S cluster biogenesis such as AtSufE have been shown to induce both the mitochondrial and the plastidic form of cysteine desulfursase [PMID 16437155]. Silencing of the plastidic cysteine desulfurase did not influence the mitochondrial form corroborating the finding that mitochondria and chloroplasts have separate, crucial cysteine desulfurases and Fe-S cluster assembly mechanisms [PMID 17372218].

Steps:
1. L-cysteine + an [L-cysteine desulfurase]-L-cysteine <=> L-alanine + an [L-cysteine desulfurase]-S-sulfanyl-L-cysteine (EC 2.8.1.7; RXN0-308)
   enzyme: L-cysteine:[protein cysteine] sulfurtransferase, encoded by THHALV10011432M.G, THHALV10004176M.G, THHALV10007548M.G

Genes (3): THHALV10011432M.G, THHALV10004176M.G, THHALV10007548M.G
